7-cyano-7-deazaguanine biosynthesis in Amycolatopsis cihanbeyliensis

Class: Purine metabolism. Proteins placed by automatic annotation (unreviewed entries).

Member: 6-carboxytetrahydropterin synthase (EC 4.1.2.50). Genes: FB471_5832 (A0A542CS96), FB471_4910 (A0A542DPU0)
  7,8-dihydroneopterin 3'-triphosphate + H2O = 6-carboxy-5,6,7,8-tetrahydropterin + triphosphate + acetaldehyde + 2 H(+) [RHEA:27966]
Member: 7-carboxy-7-deazaguanine synthase (EC 4.3.99.3). Genes: queE (FB471_4911, A0A542DPP9)
  6-carboxy-5,6,7,8-tetrahydropterin + H(+) = 7-carboxy-7-carbaguanine + NH4(+) [RHEA:27974]
